# Lysine biosynthesis - Nocardioides faecalis
KEGG pathway nfc00300
Organism: Nocardioides faecalis (Prokaryotes > Bacteria > Actinomycetota > Nocardioides)
Genes are placed on KEGG's reference pathway by orthology. The organism may not use every step.
Class: Metabolism > Amino acid metabolism

[Lysine biosynthesis, succinyl-DAP pathway, aspartate => lysine (module M00016, complete in this genome)]
(1) L-Aspartate => 4-Phospho-L-aspartate. ATP + L-Aspartate <=> ADP + 4-Phospho-L-aspartate (R00480, EC 2.7.2.4). Catalysed by aspartate kinase: KG111_01465.
(2) 4-Phospho-L-aspartate => L-Aspartate 4-semialdehyde. L-Aspartate 4-semialdehyde + Orthophosphate + NADP+ <=> 4-Phospho-L-aspartate + NADPH + H+ (R02291, EC 1.2.1.11). Catalysed by aspartate-semialdehyde dehydrogenase: KG111_01470.
(3) L-Aspartate 4-semialdehyde => (2S,4S)-4-Hydroxy-2,3,4,5-tetrahydrodipicolinate. L-Aspartate 4-semialdehyde + Pyruvate <=> (2S,4S)-4-Hydroxy-2,3,4,5-tetrahydrodipicolinate + H2O (R10147, EC 4.3.3.7). Catalysed by 4-hydroxy-tetrahydrodipicolinate synthase: dapA (KG111_07355).
(4) (2S,4S)-4-Hydroxy-2,3,4,5-tetrahydrodipicolinate => 2,3,4,5-Tetrahydrodipicolinate. 2,3,4,5-Tetrahydrodipicolinate + NAD+ + H2O <=> (2S,4S)-4-Hydroxy-2,3,4,5-tetrahydrodipicolinate + NADH + H+ (R04198, EC 1.17.1.8). Catalysed by 4-hydroxy-tetrahydrodipicolinate reductase: KG111_11270. Alternatively: 2,3,4,5-Tetrahydrodipicolinate + NADP+ + H2O <=> (2S,4S)-4-Hydroxy-2,3,4,5-tetrahydrodipicolinate + NADPH + H+ (R04199, EC 1.17.1.8). Catalysed by 4-hydroxy-tetrahydrodipicolinate reductase: KG111_11270.
(5) 2,3,4,5-Tetrahydrodipicolinate => N-Succinyl-2-L-amino-6-oxoheptanedioate. Succinyl-CoA + 2,3,4,5-Tetrahydrodipicolinate + H2O <=> CoA + N-Succinyl-2-L-amino-6-oxoheptanedioate (R04365, EC 2.3.1.117). Catalysed by 2,3,4,5-tetrahydropyridine-2,6-dicarboxylate N-succinyltransferase: dapD (KG111_12590).
(6) N-Succinyl-2-L-amino-6-oxoheptanedioate <=> N-Succinyl-LL-2,6-diaminoheptanedioate. N-Succinyl-LL-2,6-diaminoheptanedioate + 2-Oxoglutarate <=> N-Succinyl-2-L-amino-6-oxoheptanedioate + L-Glutamate (R04475, EC 2.6.1.17). Catalysed by acetylornithine/N-succinyldiaminopimelate aminotransferase: KG111_09945; N-succinyldiaminopimelate aminotransferase: KG111_16315.
(7) N-Succinyl-LL-2,6-diaminoheptanedioate => LL-2,6-Diaminoheptanedioate. N-Succinyl-LL-2,6-diaminoheptanedioate + H2O <=> Succinate + LL-2,6-Diaminoheptanedioate (R02734, EC 3.5.1.18). Catalysed by succinyl-diaminopimelate desuccinylase: KG111_12570.
(8) LL-2,6-Diaminoheptanedioate <=> meso-2,6-Diaminoheptanedioate (R02735, EC 5.1.1.7). Catalysed by diaminopimelate epimerase: KG111_03180.
(9) meso-2,6-Diaminoheptanedioate => L-Lysine. meso-2,6-Diaminoheptanedioate <=> L-Lysine + CO2 (R00451, EC 4.1.1.20). Catalysed by diaminopimelate decarboxylase: lysA (KG111_11590).

[Further reactions]
* meso-2,6-Diaminoheptanedioate => UDP-N-acetylmuramoyl-L-alanyl-gamma-D-glutamyl-meso-2,6-diaminopimelate. ATP + UDP-N-acetylmuramoyl-L-alanyl-D-glutamate + meso-2,6-Diaminoheptanedioate <=> ADP + Orthophosphate + UDP-N-acetylmuramoyl-L-alanyl-gamma-D-glutamyl-meso-2,6-diaminopimelate (R02788, EC 6.3.2.13). Catalysed by UDP-N-acetylmuramoyl-L-alanyl-D-glutamate--2,6-diaminopimelate ligase: KG111_10845.
* UDP-N-acetylmuramoyl-L-alanyl-gamma-D-glutamyl-meso-2,6-diaminopimelate => UDP-N-acetylmuramoyl-L-alanyl-D-glutamyl-6-carboxy-L-lysyl-D-alanyl-D-alanine. ATP + UDP-N-acetylmuramoyl-L-alanyl-gamma-D-glutamyl-meso-2,6-diaminopimelate + D-Alanyl-D-alanine <=> ADP + Orthophosphate + UDP-N-acetylmuramoyl-L-alanyl-D-glutamyl-6-carboxy-L-lysyl-D-alanyl-D-alanine (R04617, EC 6.3.2.10). Catalysed by UDP-N-acetylmuramoyl-tripeptide--D-alanyl-D-alanine ligase: murF (KG111_10840).
* L-Homoserine <=> L-Aspartate 4-semialdehyde. L-Homoserine + NAD+ <=> L-Aspartate 4-semialdehyde + NADH + H+ (R01773, EC 1.1.1.3). Catalysed by homoserine dehydrogenase: KG111_11585.
* L-Homoserine <=> L-Aspartate 4-semialdehyde. L-Homoserine + NADP+ <=> L-Aspartate 4-semialdehyde + NADPH + H+ (R01775, EC 1.1.1.3). Catalysed by homoserine dehydrogenase: KG111_11585.

[Modules complete in this genome]
* Lysine biosynthesis, succinyl-DAP pathway, aspartate => lysine (M00016)
